Pathway: Sphingolipid signaling pathway - Puma concolor (puma)
KEGG pathway pcoo04071
Organism: Puma concolor (puma) (Eukaryotes > Animals > Mammals > Carnivora)
Derived from the reference map by orthology, which does not show that the pathway is active here.
Class: Environmental Information Processing > Signal transduction

Interactions and regulation (reference wiring, genes placed by orthology)
- TNF activates TNFRSF1A.
- TNFRSF1A activates NSMAF.
- NSMAF activates SMPD2.
- Peroxynitrite indirectly activates SMPD1.
- Adenosine activates ADORA3 group (ADORA3, BDKRB2, OPRD1, 112857717 [ADORA1]).
- ADORA3 group activates GNAI2/GNAI1/GNAI3.
- GNAI2/GNAI1/GNAI3 activates PLCB3 group (PLCB3, PLCB2, PLCB4, PLCB1).
- PLCB3 group indirectly activates PRKCE.
- FCER1A/MS4A2/112851855 [MS4A2] binds FYN.
- FYN activates GAB2.
- GAB2 activates PIK3CD group (PIK3CD, PIK3CB, PIK3CA, PIK3R1, PIK3R3).
- PIK3CD group activates Phosphatidylinositol-3,4,5-trisphosphate.
- Phosphatidylinositol-3,4,5-trisphosphate activates PLD1.
- N-Acylsphingosine activates MAP3K5, PRKCZ and PPP2CA group (PPP2CA, PPP2CB, PPP2R1A, PPP2R1B, PPP2R2C, PPP2R2B, PPP2R2A, PPP2R3A, PPP2R3B, PPP2R3C, PPP2R5B, PPP2R5C, PPP2R5E, PPP2R5A, PPP2R5D, 112871666 [PPP2R3]).
- MAP3K5 activates MAPK8/MAPK10/MAPK9 and MAPK13/MAPK14/MAPK12.
- MAPK13/MAPK14/MAPK12 inhibits AKT2/AKT3.
- AKT2/AKT3 activates BCL2.
- BCL2 binds TP53.
- PRKCZ inhibits AKT2/AKT3.
- PPP2CA group inhibits AKT2/AKT3 and BCL2 by dephosphorylation.
- KNG1 activates ADORA3 group.
- Sphingosine 1-phosphate activates S1PR1, S1PR2, S1PR3 and S1PR5.
- S1PR2 activates GNAI2/GNAI1/GNAI3, 112868673 [GNAQ] and GNA13.
- GNAI2/GNAI1/GNAI3 activates KRAS/NRAS and PIK3CD group.
- KRAS/NRAS activates RAF1.
- RAF1 activates MAP2K1/MAP2K2 by phosphorylation.
- MAP2K1/MAP2K2 activates MAPK3/MAPK1 by phosphorylation.
- PIK3CD group activates RAC1/RAC2.
- Phosphatidylinositol-3,4,5-trisphosphate activates PDPK1.
- PDPK1 activates AKT2/AKT3.
- AKT2/AKT3 activates NOS3 by phosphorylation.
- NOS3 activates Nitric oxide.
- PLCB3 group activates D-myo-Inositol 1,4,5-trisphosphate and Diacylglycerol.
- Diacylglycerol activates PRKCA/PRKCB/PRKCG.
- 112868673 [GNAQ] activates PLCB3 group.
- GNA13 activates RHOA.
- RHOA activates ROCK1/ROCK2.
- ROCK1/ROCK2 activates PTEN and NFKB1/RELA.
- S1PR1 activates GNAI2/GNAI1/GNAI3.
- S1PR5 activates GNAI2/GNAI1/GNAI3 and GNA13.
- S1PR3 activates GNAI2/GNAI1/GNAI3, 112868673 [GNAQ] and GNA13.

Genes
- SPTLC2 (112855839): serine palmitoyltransferase [K00654; EC 2.3.1.50]
- SPTLC1 (112868595): serine palmitoyltransferase [K00654; EC 2.3.1.50]
- SPTLC3 (112869251): serine palmitoyltransferase [K00654; EC 2.3.1.50]
- PIK3CD (112848856): phosphatidylinositol 4,5-bisphosphate 3-kinase catalytic subunit delta isoform [K00922; EC 2.7.1.153]
- PIK3CB (112849397): phosphatidylinositol 4,5-bisphosphate 3-kinase catalytic subunit beta isoform [K00922; EC 2.7.1.153]
- PIK3CA (112849524): phosphatidylinositol 4,5-bisphosphate 3-kinase catalytic subunit alpha isoform [K00922; EC 2.7.1.153]
- PTEN (112851584): phosphatidylinositol 3,4,5-trisphosphate 3-phosphatase and dual-specificity protein phosphatase PTEN [K01110; EC 3.1.3.16, 3.1.3.48, 3.1.3.67]
- PLD1 (112850438): phospholipase D1 [K01115; EC 3.1.4.4]
- ACER1 (112853036): alkaline ceramidase [K01441; EC 3.5.1.23]
- ACER2 (112857475): alkaline ceramidase [K01441; EC 3.5.1.23]
- SGPL1 (112854677): sphinganine-1-phosphate aldolase [K01634; EC 4.1.2.27]
- BCL2 (112868295): LOW QUALITY PROTEIN: apoptosis regulator Bcl-2 [K02161]
- NFKB1 (112858048): nuclear factor NF-kappa-B p105 subunit isoform X1 [K02580]
- PIK3R1 (112861619): phosphatidylinositol 3-kinase regulatory subunit alpha isoform X1 [K02649]
- PIK3R3 (112868847): phosphoinositide-3-kinase regulatory subunit alpha/beta/delta [K02649]
- PRKCA (112864470): LOW QUALITY PROTEIN: protein kinase C alpha type [K02677; EC 2.7.11.13]
- TNF (112853630): tumor necrosis factor [K03156]
- TNFRSF1A (112867910): tumor necrosis factor receptor superfamily member 1A [K03158]
- TRAF2 (112860577): TNF receptor-associated factor 2 [K03173; EC 2.3.2.27]
- PPP2R1A (112850861): serine/threonine-protein phosphatase 2A 65 kDa regulatory subunit A alpha isoform-like [K03456]
- PPP2R1B (112866111): serine/threonine-protein phosphatase 2A 65 kDa regulatory subunit A beta isoform isoform X1 [K03456]
- KNG1 (112849750): kininogen-1 isoform X1 [K03898]
- BDKRB2 (112856307): B2 bradykinin receptor [K03916]
- OPRD1 (112870985): delta-type opioid receptor [K04213]
- 112857717: adenosine receptor A1 [K04265]
- ADORA3 (112869637): adenosine receptor A3 [K04268]
- S1PR1 (112848971): sphingosine 1-phosphate receptor 1 [K04288]
- S1PR3 (112868707): sphingosine 1-phosphate receptor 3 [K04290]
- S1PR2 (112852699): sphingosine 1-phosphate receptor 2 [K04292]
- S1PR5 (112853022): sphingosine 1-phosphate receptor 5 [K04295]
- PPP2R2C (112859077): protein phosphatase 2, regulatory subunit B, gamma [K04354]
- PPP2R2B (112860914): serine/threonine-protein phosphatase 2A 55 kDa regulatory subunit B beta isoform isoform X1 [K04354]
- PPP2R2A (112869818): serine/threonine-protein phosphatase 2A 55 kDa regulatory subunit B alpha isoform [K04354]
- RAF1 (112859466): RAF proto-oncogene serine/threonine-protein kinase isoform X1 [K04366; EC 2.7.11.1]
- MAP2K1 (112855545): dual specificity mitogen-activated protein kinase kinase 1 [K04368; EC 2.7.12.2]
- MAP2K2 (112852828): dual specificity mitogen-activated protein kinase kinase 2 [K04369; EC 2.7.12.2]
- MAPK3 (112856394): mitogen-activated protein kinase 3 [K04371; EC 2.7.11.24]
- MAPK1 (112870302): mitogen-activated protein kinase 1 [K04371; EC 2.7.11.24]
- PPP2CA (112860397): serine/threonine-protein phosphatase 2A catalytic subunit alpha isoform isoform X1 [K04382; EC 3.1.3.16]
- PPP2CB (112870013): serine/threonine-protein phosphatase 2A catalytic subunit beta isoform [K04382; EC 3.1.3.16]
- RAC1 (112859959): ras-related C3 botulinum toxin substrate 1 [K04392]
- MAP3K5 (112862885): mitogen-activated protein kinase kinase kinase 5 [K04426; EC 2.7.11.25]
- MAPK8 (112854846): mitogen-activated protein kinase 8 isoform X1 [K04440; EC 2.7.11.24]
- MAPK10 (112859092): mitogen-activated protein kinase 10 isoform X1 [K04440; EC 2.7.11.24]
- MAPK9 (112861322): mitogen-activated protein kinase 9 isoform X1 [K04440; EC 2.7.11.24]
- MAPK13 (112862836): mitogen-activated protein kinase 13 [K04441; EC 2.7.11.24]
- MAPK14 (112862837): mitogen-activated protein kinase 14 [K04441; EC 2.7.11.24]
- MAPK12 (112863384): mitogen-activated protein kinase 12 [K04441; EC 2.7.11.24]
- TP53 (112856999): LOW QUALITY PROTEIN: cellular tumor antigen p53 [K04451]
- AKT2 (112851313): RAC-beta serine/threonine-protein kinase [K04456; EC 2.7.11.1]
- AKT3 (112863208): RAC-gamma serine/threonine-protein kinase [K04456; EC 2.7.11.1]
- RHOA (112853046): transforming protein RhoA [K04513]
- ROCK1 (112868225): LOW QUALITY PROTEIN: rho-associated protein kinase 1 [K04514; EC 2.7.11.39]
- GNAI2 (112852602): guanine nucleotide-binding protein G(i) subunit alpha-2 [K04630]
- GNAI1 (112866857): guanine nucleotide-binding protein G(i) subunit alpha-1 [K04630]
- GNAI3 (112872095): guanine nucleotide-binding protein G(k) subunit alpha [K04630]
- 112868673: guanine nucleotide-binding protein G(q) subunit alpha isoform X1 [K04634]
- GNA13 (112864473): LOW QUALITY PROTEIN: guanine nucleotide-binding protein subunit alpha-13 [K04639]
- CERS1 (112852406): sphingoid base N-stearoyltransferase [K04710; EC 2.3.1.299]
- DEGS1 (112863081): sphingolipid 4-desaturase/C4-monooxygenase [K04712; EC 1.14.19.17, 1.14.18.5]
- SGMS1 (112851478): sphingomyelin synthase / ceramide phosphoethanolamine synthase / phosphatidylethanolamine phospholipase C [K04714; EC 2.7.8.27, 2.7.8.48, 3.1.4.62]
- SGMS2 (112858462): sphingomyelin synthase / ceramide phosphoethanolamine synthase / phosphatidylethanolamine phospholipase C [K04714; EC 2.7.8.27, 2.7.8.48, 3.1.4.62]
- SGPP1 (112855797): sphingosine-1-phosphate phosphatase 1 [K04716; EC 3.1.3.114]
- SGPP2 (112848540): sphingosine-1-phosphate phosphotase 2 [K04717; EC 3.1.3.114]
- BID (112867264): BH3-interacting domain death agonist [K04726]
- RELA (112851941): transcription factor p65 [K04735]
- ABCC1 (112853138): ATP-binding cassette, subfamily C (CFTR/MRP), member 1 [K05665; EC 7.6.2.3]
- FYN (112862059): tyrosine-protein kinase Fyn isoform X1 [K05703; EC 2.7.10.2]
- PLCB3 (112851908): LOW QUALITY PROTEIN: 1-phosphatidylinositol 4,5-bisphosphate phosphodiesterase beta-3 [K05858; EC 3.1.4.11]
- PLCB2 (112855622): 1-phosphatidylinositol 4,5-bisphosphate phosphodiesterase beta-2 [K05858; EC 3.1.4.11]
- PLCB4 (112869362): 1-phosphatidylinositol 4,5-bisphosphate phosphodiesterase beta-4 [K05858; EC 3.1.4.11]
- PLCB1 (112869587): 1-phosphatidylinositol 4,5-bisphosphate phosphodiesterase beta-1 [K05858; EC 3.1.4.11]
- PDPK1 (112853361): LOW QUALITY PROTEIN: 3-phosphoinositide-dependent protein kinase 1 [K06276; EC 2.7.11.1]
- KRAS (112868012): GTPase KRas isoform X1 [K07827]
- NRAS (112848478): GTPase NRas [K07828]
- RAC2 (112863355): ras-related C3 botulinum toxin substrate 2 [K07860]
- FCER1A (112851822): high affinity immunoglobulin epsilon receptor subunit alpha [K08089]
- 112851855: high affinity immunoglobulin epsilon receptor subunit beta [K08090]
- MS4A2 (112852152): high affinity immunoglobulin epsilon receptor subunit beta [K08090]
- GAB2 (112865916): GRB2-associated-binding protein 2 [K08091]
- PPP2R3A (112849634): serine/threonine-protein phosphatase 2A regulatory subunit B'' subunit alpha isoform X1 [K11583]
- PPP2R3B (112850977): LOW QUALITY PROTEIN: serine/threonine-protein phosphatase 2A regulatory subunit B'' subunit beta [K11583]
- PPP2R3C (112855984): serine/threonine-protein phosphatase 2A regulatory subunit B'' subunit gamma [K11583]
- 112871666: serine/threonine-protein phosphatase 2A regulatory subunit B'' subunit beta-like [K11583]
- PPP2R5B (112852022): serine/threonine-protein phosphatase 2A 56 kDa regulatory subunit beta isoform [K11584]
- PPP2R5C (112855131): serine/threonine-protein phosphatase 2A 56 kDa regulatory subunit gamma isoform [K11584]
- PPP2R5E (112856185): serine/threonine-protein phosphatase 2A 56 kDa regulatory subunit epsilon isoform isoform X1 [K11584]
- PPP2R5A (112857790): serine/threonine-protein phosphatase 2A 56 kDa regulatory subunit alpha isoform isoform X1 [K11584]
- PPP2R5D (112862073): serine/threonine-protein phosphatase 2A 56 kDa regulatory subunit delta isoform [K11584]
- ASAH1 (112869995): acid ceramidase [K12348; EC 3.5.1.23]
- ASAH2 (112851477): neutral ceramidase [K12349; EC 3.5.1.23]
- SMPD1 (112865147): sphingomyelin phosphodiesterase [K12350; EC 3.1.4.12]
- SMPD2 (112862348): sphingomyelin phosphodiesterase 2 [K12351; EC 3.1.4.12]
- NOS3 (112866504): LOW QUALITY PROTEIN: nitric oxide synthase, endothelial [K13242; EC 1.14.13.39]
- ROCK2 (112864195): rho-associated protein kinase 2 [K17388; EC 2.7.11.39]
- PRKCE (112869711): protein kinase C epsilon type [K18050; EC 2.7.11.13]
- PRKCZ (112861986): protein kinase C zeta type [K18952; EC 2.7.11.13]
- NSMAF (112859356): factor associated with neutral sphingomyelinase activation [K18953]
- PRKCB (112853117): protein kinase C beta type [K19662; EC 2.7.11.13]
- PRKCG (112850908): protein kinase C gamma type [K19663; EC 2.7.11.13]
- CERS5 (112867277): sphingoid base N-palmitoyltransferase [K23727; EC 2.3.1.291]
- CERS6 (112871758): sphingoid base N-palmitoyltransferase [K23727; EC 2.3.1.291]
- CERS2 (112870155): very-long-chain ceramide synthase [K24621; EC 2.3.1.297]
- CERS3 (112856057): very-long-chain ceramide synthase / ultra-long-chain ceramide synthase [K24622; EC 2.3.1.297, 2.3.1.298]
- SPTSSB (112850443): serine palmitoyltransferase small subunit [K26384]
